414765.3 (emmamglass/ProbioticsAndWomensHealth): Peptidoglycan biosynthesis
Organism: Vibrio cidicii
6 reactions and 11 genes.
The model file names no subsystems; reactions are grouped by the subsystem or pathway that their identifiers have in BiGG, VMH, KEGG or MetaCyc, so a group may be only a fragment of its pathway.
The model names genes by KEGG entries, such as vvu:VV1_0652. These are probably homologs, not this organism's own genes.

- Bactoprenyl diphosphate + H2O -> Phosphate + 2 H+ + Undecaprenylphosphate in the cytosol. Undecaprenyl-diphosphate phosphohydrolase (EC 3.6.1.27), encoded by vvu:VV1_0652 or psed:DM292_00360 or vvu:VV1_0623 or simp:C6571_02025.
- UDPMurAc(oyl-L-Ala-D-gamma-Glu-L-Lys-D-Ala-D-Ala) + Undecaprenylphosphate <-> MurAc(oyl-L-Ala-D-gamma-Glu-L-Lys-D-Ala-D-Ala)-diphospho- undecaprenol + UMP in the cytosol. Udpmurac(Oyl-L-Ala-D-Gamma-Glu-L-Lys-D-Ala-D-Ala):Undecaprenyl-Phosphate Phospho-N-Acetylmuramoyl-Pentapeptide-Transferase (EC 2.7.8.13), encoded by vvy:VV0611.
- Undecaprenylphosphate + UDP-N-acetylmuramoyl-L-alanyl-D-glutamyl-6-carboxy-L-lysyl-D-alanyl- D-alanine <-> UMP + Undecaprenyl-diphospho-N-acetylmuramoyl-L-alanyl-D-glutamyl-meso-2-6-diaminopimeloyl-D-alanyl-D-alanine in the cytosol. Udp-N-Acetylmuramoyl-L-Alanyl-Gamma-D-Glutamyl-Meso-2,6-Diaminopimeloyl-D-Alanyl-D-Alanine:Undecaprenyl-Phosphate Phospho-N-Acetylmuramoyl-Pentapeptide-Transferase (EC 2.7.8.13), encoded by vvy:VV0611.
- Undecaprenyl-diphospho-N-acetylmuramoyl-L-alanyl-D-glutamyl-meso-2-6-diaminopimeloyl-D-alanyl-D-alanine + UDP-N-acetylglucosamine <-> Undecaprenyl-diphospho-N-acetylmuramoyl--N-acetylglucosamine-L-ala-D-glu-meso-2-6-diaminopimeloyl-D-ala-D-ala + UDP in the cytosol. Udp-N-Acetyl-D-Glucosamine:Undecaprenyl-Diphospho-N-Acetylmuramoyl-L-Alanyl-Gamma-D-Glutamyl-Meso-2,6-Diaminopimeloyl-D-Alanyl-D-Alanine 4-Beta-N-Acetylglucosaminlytransferase (EC 2.4.1.227), encoded by vvu:VV1_0578 or mjh:JH146_0470.
- MurAc(oyl-L-Ala-D-gamma-Glu-L-Lys-D-Ala-D-Ala)-diphospho- undecaprenol + UDP-N-acetylglucosamine <-> Undecaprenyl-diphospho-N-acetylmuramoyl-(N-acetylglucosamine)-L-alanyl-gamma-D-glutamyl-L-lysyl-D-alanyl-D-alanine + UDP in the cytosol. Udp-N-Acetyl-D-Glucosamine:N-Acetyl-Alpha-D-Muramyl(Oyl-L-Ala-Gamma-D-Glu-L-Lys-D-Ala-D-Ala)-Diphosphoundecaprenol 4-Beta-N-Acetylglucosaminlytransferase (EC 2.4.1.227), encoded by vvu:VV1_0578 or mjh:JH146_0470.
- UDP-N-acetylmuramoyl-L-alanyl-D-glutamyl-L-lysine + ATP + Ala-Ala <-> UDP-N-acetylmuramoyl-L-alanyl-D-glutamyl-L-lysyl-D-alanyl-D-alanine + ADP + Phosphate + H+ in the cytosol. Udp-N-Acetylmuramoyl-L-Alanyl-D-Glutamyl-L-Lysine:Alanyl-D-Alanine Ligase (Adp-Forming) (EC 6.3.2.10), encoded by hmo:HM1_1592 or halk:CUU95_12670 or vvu:VV1_0582 or net:Neut_0907.